NAD biosynthesis in Antarctobacter heliothermus SMS3

Genome GCF_002237555.1 (Alphaproteobacteria); 7 of 9 orthologous groups present.

- NadB, Aspartate oxidase (COG0029; EC 1.4.3.16): ANTHELSMS3_RS23310 (WP_094037430.1, 523 aa)
  L-aspartate + O2 = iminosuccinate + H2O2
- NadA, Quinolinate synthase (COG0379; EC 2.5.1.72): ANTHELSMS3_RS23315 (WP_094037431.1, 350 aa)
  iminosuccinate + dihydroxyacetone phosphate = quinolinate + phosphate + 2 H2O + H(+)
- NadC, Nicotinate-nucleotide pyrophosphorylase (COG0157; EC 2.4.2.19): ANTHELSMS3_RS23305 (WP_094037429.1, 282 aa)
  nicotinate beta-D-ribonucleotide + CO2 + diphosphate = quinolinate + 5-phospho-alpha-D-ribose 1-diphosphate + 2 H(+)
- PncB, Nicotinate phosphoribosyltransferase (COG1488; EC 6.3.4.21): ANTHELSMS3_RS05685 (WP_094034036.1, 430 aa)
  5-phospho-alpha-D-ribose 1-diphosphate + nicotinate + ATP + H2O = nicotinate beta-D-ribonucleotide + ADP + phosphate + diphosphate
- NadD, Nicotinate mononucleotide adenylyltransferase (COG1057; EC 2.7.7.18): ANTHELSMS3_RS09640 (WP_198319941.1, 197 aa)
  nicotinate beta-D-ribonucleotide + ATP + H(+) = deamido-NAD(+) + diphosphate
- NadE, NAD+ synthase (COG0171; EC 6.3.1.5): ANTHELSMS3_RS05530 (WP_094034010.1, 552 aa)
  deamido-NAD(+) + NH4(+) + ATP = AMP + diphosphate + NAD(+) + H(+)
- PncC, Nicotinamide mononucleotide deamidase (COG1546; EC 3.5.1.42): ANTHELSMS3_RS13735 (WP_094035364.1, 155 aa)
  beta-nicotinamide D-ribonucleotide + H2O = nicotinate beta-D-ribonucleotide + NH4(+)
Not found in this genome: NadR (COG1056), NadR3 (COG3172)
